# One carbon pool by folate - Kosakonia styphnolobii
KEGG pathway ksy00670
Organism: Kosakonia styphnolobii (Prokaryotes > Bacteria > Enterobacteria > Kosakonia)
Genes are placed on KEGG's reference pathway by orthology. The organism may not use every step.
Only part of this genome's gene assignments is listed here.
Class: Metabolism > Metabolism of cofactors and vitamins

## Reactions
  5,10-Methylenetetrahydrofolate <=> 5,10-Methenyltetrahydrofolate. 5,10-Methylenetetrahydrofolate + NADP+ <=> 5,10-Methenyltetrahydrofolate + NADPH (R01220, EC 1.5.1.5). Catalysed by methylenetetrahydrofolate dehydrogenase (NADP+) / methenyltetrahydrofolate cyclohydrolase: folD (Q5705_10190).
  5,10-Methenyltetrahydrofolate <=> 10-Formyltetrahydrofolate. 5,10-Methenyltetrahydrofolate + H2O <=> 10-Formyltetrahydrofolate + H+ (R01655, EC 3.5.4.9). Catalysed by methylenetetrahydrofolate dehydrogenase (NADP+) / methenyltetrahydrofolate cyclohydrolase: folD.
  L-Methionine => S-Adenosyl-L-methionine. Orthophosphate + Diphosphate + S-Adenosyl-L-methionine <=> ATP + L-Methionine + H2O (R00177, EC 2.5.1.6). Catalysed by S-adenosylmethionine synthetase: metK (Q5705_19435).
  Tetrahydrofolate <=> 5,10-Methylenetetrahydrofolate. [Protein]-S8-aminomethyldihydrolipoyllysine + Tetrahydrofolate <=> Dihydrolipoylprotein + 5,10-Methylenetetrahydrofolate + Ammonia (R04125, EC 2.1.2.10). Catalysed by glycine cleavage system T protein (aminomethyltransferase): gcvT (Q5705_19325).
  Dihydrofolate <=> Tetrahydrofolate. Tetrahydrofolate + NAD+ <=> Dihydrofolate + NADH + H+ (R00936, EC 1.5.1.3). Catalysed by dihydrofolate reductase: folA (Q5705_12975).
  Dihydrofolate <=> Tetrahydrofolate. Tetrahydrofolate + NADP+ <=> Dihydrofolate + NADPH + H+ (R00939, EC 1.5.1.3). Catalysed by dihydrofolate reductase: folA.
  5,10-Methenyltetrahydrofolate => Folinic acid. Folinic acid <=> 5,10-Methenyltetrahydrofolate + H2O (R02300, EC 2.1.2.10). Catalysed by glycine cleavage system T protein (aminomethyltransferase): gcvT.
  10-Formyltetrahydrofolate => Tetrahydrofolate. 10-Formyltetrahydrofolate + H2O <=> Formate + Tetrahydrofolate (R00944, EC 3.5.1.10). Catalysed by formyltetrahydrofolate deformylase: purU (Q5705_18250).
  10-Formyltetrahydrofolate <=> Tetrahydrofolate. 10-Formyltetrahydrofolate + 1-(5'-Phosphoribosyl)-5-amino-4-imidazolecarboxamide <=> Tetrahydrofolate + 1-(5'-Phosphoribosyl)-5-formamido-4-imidazolecarboxamide (R04560, EC 2.1.2.3). Catalysed by phosphoribosylaminoimidazolecarboxamide formyltransferase / IMP cyclohydrolase: purH (Q5705_20080).
  Folate => Tetrahydrofolate. Tetrahydrofolate + 2 NAD+ <=> Folate + 2 NADH + 2 H+ (R00937, EC 1.5.1.3). Catalysed by dihydrofolate reductase: folA.
  Folate => Tetrahydrofolate. Tetrahydrofolate + 2 NADP+ <=> Folate + 2 NADPH + 2 H+ (R00940, EC 1.5.1.3). Catalysed by dihydrofolate reductase: folA.
  Folate <=> Dihydrofolate. Dihydrofolate + NAD+ <=> Folate + NADH + H+ (R02235, EC 1.5.1.3). Catalysed by dihydrofolate reductase: folA.
  Folate <=> Dihydrofolate. Dihydrofolate + NADP+ <=> Folate + NADPH + H+ (R02236, EC 1.5.1.3). Catalysed by dihydrofolate reductase: folA.

## Other genes on the map
  lpdA (Q5705_12650): dihydrolipoyl dehydrogenase [K00382; EC 1.8.1.4]
